FMN biosynthesis in Candidatus Fukatsuia symbiotica

Class: Cofactor biosynthesis. Proteins placed by automatic annotation (unreviewed entries).

Sub-pathway: FMN from riboflavin (ATP route)
Step 1 of 1: riboflavin kinase (EC 2.7.1.26); FAD synthase (EC 2.7.7.2). Genes: ribF (CCS41_08430, A0A2U8I5R2)
  riboflavin + ATP = FMN + ADP + H(+) [RHEA:14357]
  FMN + ATP + H(+) = FAD + diphosphate [RHEA:17237]
